Organism: Homo sapiens

Components:
- WDHD1 (WD repeat and HMG-box DNA-binding protein 1, UniProt O75717)
- TMSB4X (Thymosin beta-4, UniProt P62328)
- SSBP2 (Single-stranded DNA-binding protein 2, UniProt P81877)
- GABPB1 (GA-binding protein subunit beta-1, UniProt Q06547)
- LRRC20 (Leucine-rich repeat-containing protein 20, UniProt Q8TCA0)

Evidence: machine learning method evidence used in automatic assertion (ECO:0008004)

Complex: Predicted complex GABPB1-LRRC20-SSBP2-TMSB4X and others
Complex Portal accession: CPX-26068